Organism: Allobranchiibius GilTou73, genome GCF_021391335.1 (Actinomycetota); 11 of 14 orthologous groups of one pathway present.

- GlnS, Glutamyl-tRNA synthetase (COG0008; EC 6.1.1.17): LVQ62_RS15900 (WP_233763062.1, 507 aa)
  tRNA(Glu) + L-glutamate + ATP = L-glutamyl-tRNA(Glu) + AMP + diphosphate
- HemA, Glutamyl-tRNA reductase (COG0373; EC 1.2.1.70): LVQ62_RS00855 (WP_208051557.1, 434 aa)
  (S)-4-amino-5-oxopentanoate + tRNA(Glu) + NADP(+) = L-glutamyl-tRNA(Glu) + NADPH + H(+)
- HemL, Glutamate-1-semialdehyde aminotransferase (COG0001; EC 5.4.3.8): LVQ62_RS00830 (WP_233763773.1, 437 aa)
  (S)-4-amino-5-oxopentanoate = 5-aminolevulinate
- HemB, Delta-aminolevulinic acid dehydratase (porphobilinogen synthase) (COG0113; EC 4.2.1.24): LVQ62_RS00840 (WP_233763777.1, 324 aa)
  2 5-aminolevulinate = porphobilinogen + 2 H2O + H(+)
- HemC, Porphobilinogen deaminase (COG0181; EC 2.5.1.61): LVQ62_RS00850 (WP_233763780.1, 330 aa)
  4 porphobilinogen + H2O = hydroxymethylbilane + 4 NH4(+)
- HemD, Uroporphyrinogen-III synthase (COG1587; EC 4.2.1.75): LVQ62_RS00845 (WP_233767573.1, 536 aa)
  hydroxymethylbilane = uroporphyrinogen III + H2O
- HemE, Uroporphyrinogen-III decarboxylase (COG0407; EC 4.1.1.37): LVQ62_RS10900 (WP_233761564.1, 348 aa)
  uroporphyrinogen III + 4 H(+) = coproporphyrinogen III + 4 CO2
- HemN, Coproporphyrinogen III oxidase, SAM-dependent (COG0635; EC 1.3.98.3): LVQ62_RS14805 (WP_233762741.1, 410 aa)
  coproporphyrinogen III + 2 S-adenosyl-L-methionine = protoporphyrinogen IX + 2 5'-deoxyadenosine + 2 L-methionine + 2 CO2
- FldA, Protoporphyrinogen IX dehydrogenase (menaquionone) (COG0716; EC 1.3.5.3): LVQ62_RS04235 (WP_233765515.1, 152 aa)
  protoporphyrinogen IX + 3 a quinone = protoporphyrin IX + 3 a quinol
- HemY, Protoporphyrinogen IX oxidase (COG1232; EC 1.3.3.4): LVQ62_RS10920 (WP_233761573.1, 109 aa), LVQ62_RS10925 (WP_233761575.1, 345 aa)
  protoporphyrinogen IX + 3 O2 = protoporphyrin IX + 3 H2O2
- HemH, Protoheme ferro-lyase (ferrochelatase) (COG0276; EC 4.99.1.1): LVQ62_RS10755 (WP_179483699.1, 362 aa)
Not found in this genome: HemF (COG0408), HemJ (COG1981), CysG2 (COG1648)

Pathway or system: Heme biosynthesis.
